Nitrate reduction (assimilation) in Streptomyces griseorubiginosus

Class: Nitrogen metabolism. Proteins placed by automatic annotation (unreviewed entries).

Member: assimilatory sulfite reductase (ferredoxin) (EC 1.8.7.1). Genes: AQJ54_08530 (A0A101S8Y4)
  hydrogen sulfide + 6 oxidized [2Fe-2S]-[ferredoxin] + 3 H2O = sulfite + 6 reduced [2Fe-2S]-[ferredoxin] + 7 H(+) [RHEA:23132]
